Sec pathway in Jiangella alkaliphila DSM 45079

Genome GCF_900105925.1 (Actinomycetota); 6 of 9 orthologous groups present.

- SecA, Preprotein translocase subunit SecA (COG0653): BLV05_RS32265 (WP_197683435.1, 738 aa), BLV05_RS33430 (WP_046769634.1, 964 aa)
- SecE, Preprotein translocase subunit SecE (COG0690): BLV05_RS38065 (WP_046772605.1, 82 aa)
- SecY, Preprotein translocase subunit SecY (COG0201): BLV05_RS35190 (WP_046772634.1, 434 aa)
- Srp, Signal recognition particle GTPase Srp/Ffh (COG0541): BLV05_RS26945 (WP_046772389.1, 536 aa)
- FtsY, Signal recognition particle GTPase FtsY (COG0552): BLV05_RS27100 (WP_046771398.1, 393 aa)
- YidC, Membrane protein insertase Oxa1/YidC/SpoIIIJ (COG0706): BLV05_RS05305 (WP_046767048.1, 308 aa), BLV05_RS24845 (WP_046767675.1, 270 aa)
Not found in this genome: SecB (COG1952), SecG (COG1314), Oxa1 (COG1422)
